Organism: Vulcaniibacterium tengchongense. Proteins placed by automatic annotation (unreviewed entries).

Sub-pathway: protein N(6)-(lipoyl)lysine from octanoyl-[acyl-carrier-protein]
Step 1 of 2: lipoyl(octanoyl) transferase (EC 2.3.1.181). Genes: lipB (EDC50_1575, A0A3N4VJ50)
  octanoyl-[ACP] + L-lysyl-[protein] = N(6)-octanoyl-L-lysyl-[protein] + holo-[ACP] + H(+) [RHEA:17665]
Step 2 of 2: lipoyl synthase (EC 2.8.1.8). Genes: lipA (EDC50_1574, A0A3N4VAY5)
  [[Fe-S] cluster scaffold protein carrying a second [4Fe-4S](2+) cluster] + N(6)-octanoyl-L-lysyl-[protein] + 2 oxidized [2Fe-2S]-[ferredoxin] + 2 S-adenosyl-L-methionine + 4 H(+) = [[Fe-S] cluster scaffold protein] + N(6)-[(R)-dihydrolipoyl]-L-lysyl-[protein] + 4 Fe(3+) + 2 hydrogen sulfide + 2 5'-deoxyadenosine + 2 L-methionine + 2 reduced [2Fe-2S]-[ferredoxin] [RHEA:16585]

Pathway: protein lipoylation via endogenous pathway (protein modification) in Vulcaniibacterium tengchongense.
